Tricarboxylic acid cycle in Chryseobacterium salivictor

Class: Carbohydrate metabolism. Proteins placed by automatic annotation (unreviewed entries).

Sub-pathway: (S)-malate from fumarate
Step 1 of 1: fumarate hydratase (EC 4.2.1.2). Genes: fumC (NBC122_01033, A0A4P6ZEL3)
  (S)-malate = fumarate + H2O [RHEA:12460]

Sub-pathway: oxaloacetate from (S)-malate (quinone route)
Step 1 of 1: malate dehydrogenase (quinone) (EC 1.1.5.4). Genes: mqo (NBC122_02010, A0A4P6ZGY3)
  (S)-malate + a quinone = a quinol + oxaloacetate [RHEA:46012]

Sub-pathway: isocitrate from oxaloacetate
Step 1 of 2: citrate synthase (unknown stereospecificity) (EC 2.3.3.16); citrate (Si)-synthase (EC 2.3.3.1). Genes: gltA2 (NBC122_01229, A0A4P6ZEN3)
  oxaloacetate + acetyl-CoA + H2O = citrate + CoA + H(+) [RHEA:16845]
Step 2 of 2: aconitate hydratase (EC 4.2.1.3). Genes: citB (NBC122_02297, A0A4P6ZHI7), acn (NBC122_00719, A0A4V1AKV2)
  citrate = D-threo-isocitrate [RHEA:10336]

Sub-pathway: succinate from succinyl-CoA (ligase route)
Step 1 of 1: succinate--CoA ligase (ADP-forming) (EC 6.2.1.5); succinate--CoA ligase (GDP-forming) (EC 6.2.1.4). Genes: sucD (NBC122_00469, A0A4P6ZCT9), sucC (NBC122_01188, A0A4P6ZEV0)
  succinate + ATP + CoA = succinyl-CoA + ADP + phosphate [RHEA:17661]
  GTP + succinate + CoA = succinyl-CoA + GDP + phosphate [RHEA:22120]
